Organism: Propionimicrobium lymphophilum ACS-093-V-SCH5. Proteins placed by automatic annotation (unreviewed entries).

Sub-pathway: 1-deoxy-D-xylulose 5-phosphate from D-glyceraldehyde 3-phosphate and pyruvate
Step 1 of 1: 1-deoxy-D-xylulose-5-phosphate synthase (EC 2.2.1.7). Genes: dxs (HMPREF9306_01023, S2W117)
  D-glyceraldehyde 3-phosphate + pyruvate + H(+) = 1-deoxy-D-xylulose 5-phosphate + CO2 [RHEA:12605]

Pathway: 1-deoxy-D-xylulose 5-phosphate biosynthesis (metabolic intermediate biosynthesis) in Propionimicrobium lymphophilum ACS-093-V-SCH5.
